Photobacterium_phosphoreum_S39_bc34__testmultiplegenomes.RAST.fbamodel (TheMEMOLab/SalmonMicrobialGenomeAtlas_SMGA): Pyrimidine metabolism
Organism: Photobacterium phosphoreum
64 reactions and 41 genes.
The model file names no subsystems; reactions are grouped by the subsystem or pathway that their identifiers have in BiGG, VMH, KEGG or MetaCyc, so a group may be only a fragment of its pathway.

- ATP + CMP + H+ <=> ADP + CDP in the cytosol_0. ATP:CMP phosphotransferase (EC 2.7.4.14, 2.7.4.25), encoded by Photobacterium_phosphoreum_S39_bc34__testmultiplegenomes.RAST.CDS.810.
- CDP + trdrd => H2O + dCDP + trdox in the cytosol_0. 2'-Deoxycytidine diphosphate:oxidized-thioredoxin 2'-oxidoreductase (EC 1.17.4.1), encoded by (Photobacterium_phosphoreum_S39_bc34__testmultiplegenomes.RAST.CDS.334 and Photobacterium_phosphoreum_S39_bc34__testmultiplegenomes.RAST.CDS.335 and Photobacterium_phosphoreum_S39_bc34__testmultiplegenomes.RAST.CDS.336) or Photobacterium_phosphoreum_S39_bc34__testmultiplegenomes.RAST.CDS.824 or Photobacterium_phosphoreum_S39_bc34__testmultiplegenomes.RAST.CDS.823.
- ATP + dCDP <=> ADP + dCTP in the cytosol_0. ATP dCDP phosphotransferase (EC 2.7.4.6), encoded by Photobacterium_phosphoreum_S39_bc34__testmultiplegenomes.RAST.CDS.1233.
- dCTP + Cytidine <=> CMP + H+ + dCDP in the cytosol_0. dCTP:cytidine 5'-phosphotransferase (EC 2.7.1.48), encoded by Photobacterium_phosphoreum_S39_bc34__testmultiplegenomes.RAST.CDS.2817.
- ATP + H+ + dCMP <=> ADP + dCDP in the cytosol_0. ATP dCMP phosphotransferase (EC 2.7.4.14, 2.7.4.25), encoded by Photobacterium_phosphoreum_S39_bc34__testmultiplegenomes.RAST.CDS.810.
- Uridine + dCTP <=> H+ + UMP + dCDP in the cytosol_0. dCTP:uridine 5'-phosphotransferase (EC 2.7.1.48), encoded by Photobacterium_phosphoreum_S39_bc34__testmultiplegenomes.RAST.CDS.2817.
- dATP + Uridine <=> H+ + UMP + dADP in the cytosol_0. dATP:uridine 5'-phosphotransferase (EC 2.7.1.48), encoded by Photobacterium_phosphoreum_S39_bc34__testmultiplegenomes.RAST.CDS.2817.
- H2O + UMP => Phosphate + Uridine in the cytosol_0. Uridine 5'-monophosphate phosphohydrolase (EC 3.1.3.5), encoded by (Photobacterium_phosphoreum_S39_bc34__testmultiplegenomes.RAST.CDS.2343 or Photobacterium_phosphoreum_S39_bc34__testmultiplegenomes.RAST.CDS.1895 or Photobacterium_phosphoreum_S39_bc34__testmultiplegenomes.RAST.CDS.1265) or (Photobacterium_phosphoreum_S39_bc34__testmultiplegenomes.RAST.CDS.3185 or Photobacterium_phosphoreum_S39_bc34__testmultiplegenomes.RAST.CDS.2519 or Photobacterium_phosphoreum_S39_bc34__testmultiplegenomes.RAST.CDS.2806 or Photobacterium_phosphoreum_S39_bc34__testmultiplegenomes.RAST.CDS.3563) or Photobacterium_phosphoreum_S39_bc34__testmultiplegenomes.RAST.CDS.2343.
- Uridine + TTP => H+ + UMP + dTDP in the cytosol_0. dTTP:uridine 5'-phosphotransferase (EC 2.7.1.48), encoded by Photobacterium_phosphoreum_S39_bc34__testmultiplegenomes.RAST.CDS.2817.
- dGTP + Uridine <=> H+ + UMP + dGDP in the cytosol_0. dGTP:uridine 5'-phosphotransferase (EC 2.7.1.48), encoded by Photobacterium_phosphoreum_S39_bc34__testmultiplegenomes.RAST.CDS.2817.
- ATP + H+ + UMP <=> ADP + UDP in the cytosol_0. ATP UMP phosphotransferase (EC 2.7.4.14, 2.7.4.22, 2.7.4.4), encoded by Photobacterium_phosphoreum_S39_bc34__testmultiplegenomes.RAST.CDS.2427.
- Uridine + dUTP <=> H+ + UMP + dUDP in the cytosol_0. dUTP:uridine 5'-phosphotransferase (EC 2.7.1.48), encoded by Photobacterium_phosphoreum_S39_bc34__testmultiplegenomes.RAST.CDS.2817.
- ITP + Uridine <=> H+ + IDP + UMP in the cytosol_0. ITP:uridine 5'-phosphotransferase (EC 2.7.1.48), encoded by Photobacterium_phosphoreum_S39_bc34__testmultiplegenomes.RAST.CDS.2817.
- ITP + Cytidine <=> CMP + H+ + IDP in the cytosol_0. ITP:cytidine 5'-phosphotransferase (EC 2.7.1.48), encoded by Photobacterium_phosphoreum_S39_bc34__testmultiplegenomes.RAST.CDS.2817.
- dUTP + Cytidine <=> CMP + H+ + dUDP in the cytosol_0. dUTP:cytidine 5'-phosphotransferase (EC 2.7.1.48), encoded by Photobacterium_phosphoreum_S39_bc34__testmultiplegenomes.RAST.CDS.2817.
- ATP + dUDP <=> ADP + dUTP in the cytosol_0. ATP dUDP phosphotransferase (EC 2.7.4.6), encoded by Photobacterium_phosphoreum_S39_bc34__testmultiplegenomes.RAST.CDS.1233.
- H2O + dUTP => PPi + 2 H+ + dUMP in the cytosol_0. dUTP nucleotidohydrolase (EC 3.6.1.19, 3.6.1.23), encoded by Photobacterium_phosphoreum_S39_bc34__testmultiplegenomes.RAST.CDS.1988.
- ATP + H+ + dUMP <=> ADP + dUDP in the cytosol_0. ATP dUMP phosphotransferase (EC 2.7.4.4, 2.7.4.9), encoded by Photobacterium_phosphoreum_S39_bc34__testmultiplegenomes.RAST.CDS.2838.
- H2O + dUMP => Phosphate + Deoxyuridine in the cytosol_0. 2 Deoxyuridine 5 monophosphate phosphohydrolase (EC 3.1.3.5), encoded by Photobacterium_phosphoreum_S39_bc34__testmultiplegenomes.RAST.CDS.2343 or Photobacterium_phosphoreum_S39_bc34__testmultiplegenomes.RAST.CDS.2343 or (Photobacterium_phosphoreum_S39_bc34__testmultiplegenomes.RAST.CDS.3563 or Photobacterium_phosphoreum_S39_bc34__testmultiplegenomes.RAST.CDS.2806 or Photobacterium_phosphoreum_S39_bc34__testmultiplegenomes.RAST.CDS.2519 or Photobacterium_phosphoreum_S39_bc34__testmultiplegenomes.RAST.CDS.3185) or (Photobacterium_phosphoreum_S39_bc34__testmultiplegenomes.RAST.CDS.1895 or Photobacterium_phosphoreum_S39_bc34__testmultiplegenomes.RAST.CDS.2343 or Photobacterium_phosphoreum_S39_bc34__testmultiplegenomes.RAST.CDS.1265).
- ATP + Deoxyuridine => ADP + H+ + dUMP in the cytosol_0. ATP:deoxyuridine 5'-phosphotransferase (EC 2.7.1.21), encoded by Photobacterium_phosphoreum_S39_bc34__testmultiplegenomes.RAST.CDS.918.
- 5-10-Methylenetetrahydrofolate + dUMP => dTMP + Dihydrofolate in the cytosol_0. 5,10-Methylenetetrahydrofolate:dUMP C-methyltransferase (EC 2.1.1.45), encoded by Photobacterium_phosphoreum_S39_bc34__testmultiplegenomes.RAST.CDS.1394.
- H2O + dTMP => Phosphate + Thymidine in the cytosol_0. Thymidylate 5'-phosphohydrolase (EC 3.1.3.35, 3.1.3.5), encoded by (Photobacterium_phosphoreum_S39_bc34__testmultiplegenomes.RAST.CDS.1265 or Photobacterium_phosphoreum_S39_bc34__testmultiplegenomes.RAST.CDS.1895 or Photobacterium_phosphoreum_S39_bc34__testmultiplegenomes.RAST.CDS.2343) or (Photobacterium_phosphoreum_S39_bc34__testmultiplegenomes.RAST.CDS.2519 or Photobacterium_phosphoreum_S39_bc34__testmultiplegenomes.RAST.CDS.3185 or Photobacterium_phosphoreum_S39_bc34__testmultiplegenomes.RAST.CDS.3563 or Photobacterium_phosphoreum_S39_bc34__testmultiplegenomes.RAST.CDS.2806) or Photobacterium_phosphoreum_S39_bc34__testmultiplegenomes.RAST.CDS.2343.
- Phosphate + Thymidine <=> Thymine + deoxyribose-1-phosphate in the cytosol_0. thymidine phosphate deoxy alpha D ribosyltransferase (EC 2.4.2.2, 2.4.2.4), encoded by Photobacterium_phosphoreum_S39_bc34__testmultiplegenomes.RAST.CDS.1343.
- Phosphate + Deoxyuridine <=> Uracil + deoxyribose-1-phosphate in the cytosol_0. deoxyuridine:orthophosphate 2-deoxy-D-ribosyltransferase (EC 2.4.2.1, 2.4.2.23, 2.4.2.3), encoded by Photobacterium_phosphoreum_S39_bc34__testmultiplegenomes.RAST.CDS.1341 or Photobacterium_phosphoreum_S39_bc34__testmultiplegenomes.RAST.CDS.2635 or Photobacterium_phosphoreum_S39_bc34__testmultiplegenomes.RAST.CDS.3131.
- Uracil + PRPP => PPi + H+ + UMP in the cytosol_0. UMP diphosphate phospho alpha D ribosyltransferase (EC 2.4.2.9), encoded by Photobacterium_phosphoreum_S39_bc34__testmultiplegenomes.RAST.CDS.2468.
- Phosphate + Uridine <=> Uracil + Ribose 1-phosphate in the cytosol_0. Uridine phosphate alpha D ribosyltransferase (EC 2.4.2.2, 2.4.2.3), encoded by Photobacterium_phosphoreum_S39_bc34__testmultiplegenomes.RAST.CDS.2867.
- ATP + Thymidine => ADP + H+ + dTMP in the cytosol_0. ATP:thymidine 5'-phosphotransferase (EC 2.7.1.21), encoded by Photobacterium_phosphoreum_S39_bc34__testmultiplegenomes.RAST.CDS.918.
- ATP + H+ + dTMP <=> ADP + dTDP in the cytosol_0. ATP:dTMP phosphotransferase (EC 2.7.4.12, 2.7.4.13, 2.7.4.9), encoded by Photobacterium_phosphoreum_S39_bc34__testmultiplegenomes.RAST.CDS.2838.
- ATP + dTDP <=> ADP + TTP in the cytosol_0. ATP dTDP phosphotransferase (EC 2.7.4.6), encoded by Photobacterium_phosphoreum_S39_bc34__testmultiplegenomes.RAST.CDS.1233.
- TTP + Cytidine => CMP + H+ + dTDP in the cytosol_0. dTTP:cytidine 5'-phosphotransferase (EC 2.7.1.48), encoded by Photobacterium_phosphoreum_S39_bc34__testmultiplegenomes.RAST.CDS.2817.
- dGTP + Cytidine <=> CMP + H+ + dGDP in the cytosol_0. dGTP:cytidine 5'-phosphotransferase (EC 2.7.1.48), encoded by Photobacterium_phosphoreum_S39_bc34__testmultiplegenomes.RAST.CDS.2817.
- UTP + Uridine => UDP + H+ + UMP in the cytosol_0. UTP:uridine 5'-phosphotransferase (EC 2.7.1.48), encoded by Photobacterium_phosphoreum_S39_bc34__testmultiplegenomes.RAST.CDS.2817.
- GTP + Uridine => GDP + H+ + UMP in the cytosol_0. GTP:uridine 5'-phosphotransferase (EC 2.7.1.48), encoded by Photobacterium_phosphoreum_S39_bc34__testmultiplegenomes.RAST.CDS.2817.
- ATP + Uridine => ADP + H+ + UMP in the cytosol_0. ATP:uridine 5'-phosphotransferase (EC 2.7.1.48), encoded by Photobacterium_phosphoreum_S39_bc34__testmultiplegenomes.RAST.CDS.2817.
- dATP + Cytidine <=> CMP + H+ + dADP in the cytosol_0. dATP:cytidine 5'-phosphotransferase (EC 2.7.1.48), encoded by Photobacterium_phosphoreum_S39_bc34__testmultiplegenomes.RAST.CDS.2817.
- H2O + H+ + dCTP => NH3 + dUTP in the cytosol_0. dCTP aminohydrolase (EC 3.5.4.13), encoded by Photobacterium_phosphoreum_S39_bc34__testmultiplegenomes.RAST.CDS.2818.
- ATP + CDP <=> ADP + CTP in the cytosol_0. ATP CDP phosphotransferase (EC 2.7.4.6), encoded by Photobacterium_phosphoreum_S39_bc34__testmultiplegenomes.RAST.CDS.1233.
- CTP + trdrd => H2O + dCTP + trdox in the cytosol_0. 2 Deoxyuridine 5 triphosphate oxydized thioredoxin 2 oxidoreductase (EC 1.17.4.2), encoded by Photobacterium_phosphoreum_S39_bc34__testmultiplegenomes.RAST.CDS.3952.
- H2O + CTP + H+ => NH3 + UTP in the cytosol_0. CTP aminohydrolase (EC 3.5.4.13), encoded by Photobacterium_phosphoreum_S39_bc34__testmultiplegenomes.RAST.CDS.2818.
- H2O + UTP => PPi + 2 H+ + UMP in the cytosol_0. Uridine triphosphate pyrophosphohydrolase (EC 3.6.1.19, 3.6.1.8), encoded by Photobacterium_phosphoreum_S39_bc34__testmultiplegenomes.RAST.CDS.2336.
- H2O + ATP + L-Glutamine + UTP => ADP + Phosphate + L-Glutamate + CTP + 2 H+ in the cytosol_0. UTP L glutamine amido ligase ADP forming (EC 6.3.4.2), encoded by Photobacterium_phosphoreum_S39_bc34__testmultiplegenomes.RAST.CDS.2337.
- H2O + CTP => PPi + CMP + 2 H+ in the cytosol_0. CTP diphosphohydrolase diphosphate forming (EC 3.6.1.-, 3.6.1.65, 3.6.1.8), encoded by Photobacterium_phosphoreum_S39_bc34__testmultiplegenomes.RAST.CDS.2336.
- UTP + trdrd => H2O + dUTP + trdox in the cytosol_0. 2 Deoxyuridine 5 triphosphate oxydized thioredoxin 2 oxidoreductase (EC 1.17.4.2), encoded by Photobacterium_phosphoreum_S39_bc34__testmultiplegenomes.RAST.CDS.3952.
- ATP + NH3 + UTP => ADP + Phosphate + CTP + 2 H+ in the cytosol_0. UTP:ammonia ligase(ADP-forming) (EC 6.3.4.2), encoded by Photobacterium_phosphoreum_S39_bc34__testmultiplegenomes.RAST.CDS.2337.
- UTP + Cytidine => UDP + CMP + H+ in the cytosol_0. UTP:cytidine 5'-phosphotransferase (EC 2.7.1.48), encoded by Photobacterium_phosphoreum_S39_bc34__testmultiplegenomes.RAST.CDS.2817.
- ATP + UDP <=> ADP + UTP in the cytosol_0. ATP UDP phosphotransferase (EC 2.7.4.6), encoded by Photobacterium_phosphoreum_S39_bc34__testmultiplegenomes.RAST.CDS.1233.
- ATP + 2'-Deoxy-5-hydroxymethylcytidine-5'-diphosphate => ADP + 2'-Deoxy-5-hydroxymethylcytidine-5'-triphosphate in the cytosol_0. ATP 2 deoxy 5 hydroxymethylcytidine 5 diphosphate phosphotransferase (EC 2.7.4.6), encoded by Photobacterium_phosphoreum_S39_bc34__testmultiplegenomes.RAST.CDS.1233.
- H2O + dCMP => Phosphate + Deoxycytidine in the cytosol_0. 2'-Deoxycytidine 5'-monophosphate phosphohydrolase (EC 3.1.3.-, 3.1.3.5), encoded by Photobacterium_phosphoreum_S39_bc34__testmultiplegenomes.RAST.CDS.2343 or (Photobacterium_phosphoreum_S39_bc34__testmultiplegenomes.RAST.CDS.3563 or Photobacterium_phosphoreum_S39_bc34__testmultiplegenomes.RAST.CDS.2806 or Photobacterium_phosphoreum_S39_bc34__testmultiplegenomes.RAST.CDS.2519 or Photobacterium_phosphoreum_S39_bc34__testmultiplegenomes.RAST.CDS.3185) or (Photobacterium_phosphoreum_S39_bc34__testmultiplegenomes.RAST.CDS.1265 or Photobacterium_phosphoreum_S39_bc34__testmultiplegenomes.RAST.CDS.1895 or Photobacterium_phosphoreum_S39_bc34__testmultiplegenomes.RAST.CDS.2343).
- H2O + H+ + Deoxycytidine => NH3 + Deoxyuridine in the cytosol_0. Deoxycytidine aminohydrolase (EC 3.5.4.14, 3.5.4.5), encoded by Photobacterium_phosphoreum_S39_bc34__testmultiplegenomes.RAST.CDS.295.
- H2O + UDP-glucose => 2 H+ + Glucose-1-phosphate + UMP in the cytosol_0. UDP glucose glucophosphohydrolase (EC 3.6.1.45, 3.6.1.8, 3.6.1.9), encoded by Photobacterium_phosphoreum_S39_bc34__testmultiplegenomes.RAST.CDS.2519.
- PRPP + Orotate => PPi + H+ + Orotidylic acid in the cytosol_0. Orotidine 5 phosphate diphosphate phospho alpha D ribosyl transferase (EC 2.4.2.10), encoded by Photobacterium_phosphoreum_S39_bc34__testmultiplegenomes.RAST.CDS.1986.
- H+ + Orotidylic acid => CO2 + UMP in the cytosol_0. orotidine 5 phosphate carboxy lyase UMP forming (EC 4.1.1.23), encoded by Photobacterium_phosphoreum_S39_bc34__testmultiplegenomes.RAST.CDS.803.
- H2O + S-Dihydroorotate <=> H+ + N-Carbamoyl-L-aspartate in the cytosol_0. (S)-Dihydroorotate amidohydrolase (EC 3.5.2.3), encoded by Photobacterium_phosphoreum_S39_bc34__testmultiplegenomes.RAST.CDS.768.
- H2O + 2',3'-Cyclic CMP => H+ + 3'-CMP in the cytosol_0. 2',3'-Cyclic CMP 3'-nucleotidohydrolase (EC 3.1.4.16), encoded by Photobacterium_phosphoreum_S39_bc34__testmultiplegenomes.RAST.CDS.2806 or Photobacterium_phosphoreum_S39_bc34__testmultiplegenomes.RAST.CDS.1575.
- H2O + CMP => Phosphate + Cytidine in the cytosol_0. Cytidine-5'-monophosphate phosphohydrolase (EC 3.1.3.5, 3.1.3.91), encoded by (Photobacterium_phosphoreum_S39_bc34__testmultiplegenomes.RAST.CDS.2343 or Photobacterium_phosphoreum_S39_bc34__testmultiplegenomes.RAST.CDS.1895 or Photobacterium_phosphoreum_S39_bc34__testmultiplegenomes.RAST.CDS.1265) or (Photobacterium_phosphoreum_S39_bc34__testmultiplegenomes.RAST.CDS.3185 or Photobacterium_phosphoreum_S39_bc34__testmultiplegenomes.RAST.CDS.2519 or Photobacterium_phosphoreum_S39_bc34__testmultiplegenomes.RAST.CDS.2806 or Photobacterium_phosphoreum_S39_bc34__testmultiplegenomes.RAST.CDS.3563) or Photobacterium_phosphoreum_S39_bc34__testmultiplegenomes.RAST.CDS.2343.
- GTP + Cytidine => GDP + CMP + H+ in the cytosol_0. GTP:cytidine 5'-phosphotransferase (EC 2.7.1.-, 2.7.1.48), encoded by Photobacterium_phosphoreum_S39_bc34__testmultiplegenomes.RAST.CDS.2817.
- ATP + Cytidine => ADP + CMP + H+ in the cytosol_0. ATP:cytidine 5'-phosphotransferase (EC 2.7.1.-, 2.7.1.213, 2.7.1.48), encoded by Photobacterium_phosphoreum_S39_bc34__testmultiplegenomes.RAST.CDS.2817.
- H2O + H+ + Cytidine => NH3 + Uridine in the cytosol_0. Cytidine aminohydrolase (EC 3.5.4.5), encoded by Photobacterium_phosphoreum_S39_bc34__testmultiplegenomes.RAST.CDS.295.
- H2O + 2',3'-Cyclic UMP => H+ + 3'-UMP in the cytosol_0. 2',3'-Cyclic UMP 3'-nucleotidohydrolase (EC 3.1.4.16), encoded by Photobacterium_phosphoreum_S39_bc34__testmultiplegenomes.RAST.CDS.2806 or Photobacterium_phosphoreum_S39_bc34__testmultiplegenomes.RAST.CDS.1575.
- H2O + 2 ATP + L-Glutamine + H2CO3 => 2 ADP + Phosphate + L-Glutamate + 2 H+ + Carbamoylphosphate in the cytosol_0. hydrogen carbonate L glutamine amido ligase ADP forming carbamate phosphorylating (EC 6.3.5.5), encoded by Photobacterium_phosphoreum_S39_bc34__testmultiplegenomes.RAST.CDS.1376 and Photobacterium_phosphoreum_S39_bc34__testmultiplegenomes.RAST.CDS.1375.
- L-Aspartate + Carbamoylphosphate => Phosphate + H+ + N-Carbamoyl-L-aspartate in the cytosol_0. Carbamoyl-phosphate:L-aspartate carbamoyltransferase (EC 2.1.3.2), encoded by Photobacterium_phosphoreum_S39_bc34__testmultiplegenomes.RAST.CDS.1485 or Photobacterium_phosphoreum_S39_bc34__testmultiplegenomes.RAST.CDS.1486.
- H2O + CMP <=> ribose-5-phosphate + Cytosine in the cytosol_0. Cytidine 5 monophosphate phosphoribohydrolase (EC 3.2.2.10), encoded by Photobacterium_phosphoreum_S39_bc34__testmultiplegenomes.RAST.CDS.2409.
- UDP + trdrd => H2O + dUDP + trdox in the cytosol_0. 2 Deoxyuridine 5 diphosphate oxidized thioredoxin 2 oxidoreductase (EC 1.17.4.1), encoded by (Photobacterium_phosphoreum_S39_bc34__testmultiplegenomes.RAST.CDS.335 and Photobacterium_phosphoreum_S39_bc34__testmultiplegenomes.RAST.CDS.334 and Photobacterium_phosphoreum_S39_bc34__testmultiplegenomes.RAST.CDS.336) or Photobacterium_phosphoreum_S39_bc34__testmultiplegenomes.RAST.CDS.824 or Photobacterium_phosphoreum_S39_bc34__testmultiplegenomes.RAST.CDS.823.
- NADP + trdrd => NADPH + H+ + trdox in the cytosol_0. NADPH oxidized thioredoxin oxidoreductase (EC 1.6.4.5, 1.8.1.9), encoded by Photobacterium_phosphoreum_S39_bc34__testmultiplegenomes.RAST.CDS.2798.

Genes: Photobacterium_phosphoreum_S39_bc34__testmultiplegenomes.RAST.CDS.810, Photobacterium_phosphoreum_S39_bc34__testmultiplegenomes.RAST.CDS.1233, Photobacterium_phosphoreum_S39_bc34__testmultiplegenomes.RAST.CDS.2817, Photobacterium_phosphoreum_S39_bc34__testmultiplegenomes.RAST.CDS.2343, Photobacterium_phosphoreum_S39_bc34__testmultiplegenomes.RAST.CDS.3563, Photobacterium_phosphoreum_S39_bc34__testmultiplegenomes.RAST.CDS.2806, Photobacterium_phosphoreum_S39_bc34__testmultiplegenomes.RAST.CDS.2519, Photobacterium_phosphoreum_S39_bc34__testmultiplegenomes.RAST.CDS.3185, Photobacterium_phosphoreum_S39_bc34__testmultiplegenomes.RAST.CDS.1265, Photobacterium_phosphoreum_S39_bc34__testmultiplegenomes.RAST.CDS.1895, Photobacterium_phosphoreum_S39_bc34__testmultiplegenomes.RAST.CDS.3952, Photobacterium_phosphoreum_S39_bc34__testmultiplegenomes.RAST.CDS.803, Photobacterium_phosphoreum_S39_bc34__testmultiplegenomes.RAST.CDS.1986, Photobacterium_phosphoreum_S39_bc34__testmultiplegenomes.RAST.CDS.768, Photobacterium_phosphoreum_S39_bc34__testmultiplegenomes.RAST.CDS.1575, Photobacterium_phosphoreum_S39_bc34__testmultiplegenomes.RAST.CDS.2336, Photobacterium_phosphoreum_S39_bc34__testmultiplegenomes.RAST.CDS.1343, Photobacterium_phosphoreum_S39_bc34__testmultiplegenomes.RAST.CDS.918, Photobacterium_phosphoreum_S39_bc34__testmultiplegenomes.RAST.CDS.2468, Photobacterium_phosphoreum_S39_bc34__testmultiplegenomes.RAST.CDS.2337, Photobacterium_phosphoreum_S39_bc34__testmultiplegenomes.RAST.CDS.1485, Photobacterium_phosphoreum_S39_bc34__testmultiplegenomes.RAST.CDS.1486, Photobacterium_phosphoreum_S39_bc34__testmultiplegenomes.RAST.CDS.2818, Photobacterium_phosphoreum_S39_bc34__testmultiplegenomes.RAST.CDS.1376, Photobacterium_phosphoreum_S39_bc34__testmultiplegenomes.RAST.CDS.1375, Photobacterium_phosphoreum_S39_bc34__testmultiplegenomes.RAST.CDS.2867, Photobacterium_phosphoreum_S39_bc34__testmultiplegenomes.RAST.CDS.2838, Photobacterium_phosphoreum_S39_bc34__testmultiplegenomes.RAST.CDS.295, Photobacterium_phosphoreum_S39_bc34__testmultiplegenomes.RAST.CDS.2409, Photobacterium_phosphoreum_S39_bc34__testmultiplegenomes.RAST.CDS.334, Photobacterium_phosphoreum_S39_bc34__testmultiplegenomes.RAST.CDS.335, Photobacterium_phosphoreum_S39_bc34__testmultiplegenomes.RAST.CDS.336, Photobacterium_phosphoreum_S39_bc34__testmultiplegenomes.RAST.CDS.824, Photobacterium_phosphoreum_S39_bc34__testmultiplegenomes.RAST.CDS.823, Photobacterium_phosphoreum_S39_bc34__testmultiplegenomes.RAST.CDS.2427, Photobacterium_phosphoreum_S39_bc34__testmultiplegenomes.RAST.CDS.1341, Photobacterium_phosphoreum_S39_bc34__testmultiplegenomes.RAST.CDS.2635, Photobacterium_phosphoreum_S39_bc34__testmultiplegenomes.RAST.CDS.3131, Photobacterium_phosphoreum_S39_bc34__testmultiplegenomes.RAST.CDS.1988, Photobacterium_phosphoreum_S39_bc34__testmultiplegenomes.RAST.CDS.2798, Photobacterium_phosphoreum_S39_bc34__testmultiplegenomes.RAST.CDS.1394